Cysteine biosynthesis in Loktanella salsilacus 1A07899

Genome GCF_024206795.1 (Alphaproteobacteria); 7 of 8 orthologous groups present.

- MET3, Sulfate adenylyltransferase small subunit (COG2046; EC 2.7.7.4): KBW81_RS01825 (WP_090190458.1, 567 aa)
- CysC, Adenylylsulfate kinase (COG0529; EC 2.7.1.25): KBW81_RS01825 (WP_090190458.1, 567 aa)
- CysH, Phosphoadenylyl sulfate (PAPS) reductase (COG0175; EC 1.8.4.8): KBW81_RS05770 (WP_254248646.1, 246 aa)
- CysJ, Sulfite reductase alpha subunit (flavoprotein) (COG0369; EC 1.8.1.2): KBW81_RS07875 (WP_254248921.1, 733 aa)
- CysI, Sulfite reductase beta subunit (hemoprotein) (COG0155; EC 1.8.1.2): KBW81_RS05775 (WP_254248647.1, 556 aa)
- CysE, Serine acetyltransferase (COG1045; EC 2.3.1.30): KBW81_RS08840 (WP_254246918.1, 273 aa)
- CysK, Cysteine synthase (COG0031; EC 2.5.1.47): KBW81_RS07240 (WP_090185010.1, 344 aa)
Not found in this genome: CysN (COG2895)
